L-tryptophan biosynthesis in Herpetosiphon geysericola

Class: Amino-acid biosynthesis. Proteins placed by automatic annotation (unreviewed entries).

Sub-pathway: L-tryptophan from chorismate
Step 1 of 5: anthranilate synthase (EC 4.1.3.27). Genes: trpE (SE18_06075, A0A0P6YL44)
  chorismate + L-glutamine = anthranilate + pyruvate + L-glutamate + H(+) [RHEA:21732]
Step 2 of 5: anthranilate phosphoribosyltransferase (EC 2.4.2.18). Genes: trpD (SE18_09770, A0A0P6XZC8)
  N-(5-phospho-beta-D-ribosyl)anthranilate + diphosphate = 5-phospho-alpha-D-ribose 1-diphosphate + anthranilate [RHEA:11768]
Step 3 of 5: phosphoribosylanthranilate isomerase (EC 5.3.1.24). Genes: trpF (SE18_11140, A0A0P6YAK0)
  N-(5-phospho-beta-D-ribosyl)anthranilate = 1-(2-carboxyphenylamino)-1-deoxy-D-ribulose 5-phosphate [RHEA:21540]
Step 4 of 5: indole-3-glycerol-phosphate synthase (EC 4.1.1.48). Genes: trpC (SE18_09000, A0A0P6XYW4)
  1-(2-carboxyphenylamino)-1-deoxy-D-ribulose 5-phosphate + H(+) = (1S,2R)-1-C-(indol-3-yl)glycerol 3-phosphate + CO2 + H2O [RHEA:23476]
Step 5 of 5: tryptophan synthase (EC 4.2.1.20). Genes: trpB (SE18_23065, A0A0P6XMD6), trpA (SE18_18890, A0A0P6XR64)
  (1S,2R)-1-C-(indol-3-yl)glycerol 3-phosphate + L-serine = D-glyceraldehyde 3-phosphate + L-tryptophan + H2O [RHEA:10532]
